Pathway: Porphyrin metabolism - Kwoniella mangroviensis
KEGG pathway kmg00860
Organism: Kwoniella mangroviensis (Eukaryotes > Fungi > Basidiomycetes > Tremellomycetes)
Derived from the reference map by orthology, which does not show that the pathway is active here.
Class: Metabolism > Metabolism of cofactors and vitamins

[Heme biosynthesis, animals and fungi, glycine => heme (module M00868, complete in this genome)]
1) Glycine => 5-Aminolevulinate. Succinyl-CoA + Glycine <=> 5-Aminolevulinate + CoA + CO2 (R00830, EC 2.3.1.37). Catalysed by 5-aminolevulinate synthase: I203_108421 (30165129).
2) 5-Aminolevulinate => Porphobilinogen. 2 5-Aminolevulinate <=> Porphobilinogen + 2 H2O (R00036, EC 4.2.1.24). Catalysed by porphobilinogen synthase: I203_103974 (30166092).
3) Porphobilinogen => Hydroxymethylbilane. 4 Porphobilinogen + H2O <=> Hydroxymethylbilane + 4 Ammonia (R00084, EC 2.5.1.61). Catalysed by hydroxymethylbilane synthase: I203_106590 (30166726).
4) Hydroxymethylbilane => Uroporphyrinogen III. Hydroxymethylbilane <=> Uroporphyrinogen III + H2O (R03165, EC 4.2.1.75). Catalysed by uroporphyrinogen-III synthase: I203_105771 (30161396).
5) Uroporphyrinogen III => Coproporphyrinogen III. Uroporphyrinogen III <=> Coproporphyrinogen III + 4 CO2 (R03197, EC 4.1.1.37). Catalysed by uroporphyrinogen decarboxylase: I203_107866 (30167986).
6) Coproporphyrinogen III => Protoporphyrinogen IX. Coproporphyrinogen III + Oxygen <=> Protoporphyrinogen IX + 2 CO2 + 2 H2O (R03220, EC 1.3.3.3). Catalysed by coproporphyrinogen III oxidase: I203_102975 (30163766).
7) Protoporphyrinogen IX => Protoporphyrin. Protoporphyrinogen IX + 3 Oxygen <=> Protoporphyrin + 3 Hydrogen peroxide (R03222, EC 1.3.3.4). Catalysed by protoporphyrinogen/coproporphyrinogen III oxidase: I203_103141 (30167299).
8) Protoporphyrin => Heme. Protoporphyrin + Fe2+ <=> Heme + 2 H+ (R00310, EC 4.98.1.1). Catalysed by protoporphyrin/coproporphyrin ferrochelatase: I203_100167 (30167885).

[Heme biosynthesis, plants and bacteria, glutamate => heme (module M00121, partly present)]
1) L-Glutamate => L-Glutamyl-tRNA(Glu). tRNA(Glu) + L-Glutamate + ATP <=> L-Glutamyl-tRNA(Glu) + Diphosphate + AMP (R05578, EC 6.1.1.17). Catalysed by glutamyl-tRNA synthetase: I203_106153 (30164442), I203_100136 (30167716).
2) L-Glutamyl-tRNA(Glu) => (S)-4-Amino-5-oxopentanoate. Reaction R04109. No gene is listed for this step.
3) (S)-4-Amino-5-oxopentanoate => 5-Aminolevulinate. 5-Aminolevulinate <=> (S)-4-Amino-5-oxopentanoate (R02272, EC 5.4.3.8). Catalysed by glutamate-1-semialdehyde 2,1-aminomutase: I203_100349 (30165593).
4) 5-Aminolevulinate => Porphobilinogen. Reaction R00036 (I203_103974), as in step 2 of module M00868.
5) Porphobilinogen => Hydroxymethylbilane. Reaction R00084 (I203_106590), as in step 3 of module M00868.
6) Hydroxymethylbilane => Uroporphyrinogen III. Reaction R03165 (I203_105771), as in step 4 of module M00868.
7) Uroporphyrinogen III => Coproporphyrinogen III. Reaction R03197 (I203_107866), as in step 5 of module M00868.
8) Coproporphyrinogen III => Protoporphyrinogen IX. Reaction R03220 (I203_102975), as in step 6 of module M00868.
9) Protoporphyrinogen IX => Protoporphyrin. Reaction R03222 (I203_103141), as in step 7 of module M00868.
10) Protoporphyrin => Heme. Reaction R00310 (I203_100167), as in step 8 of module M00868.

[Siroheme biosynthesis, glutamyl-tRNA => siroheme (module M00846, partly present)]
1) L-Glutamyl-tRNA(Glu) => (S)-4-Amino-5-oxopentanoate. Reaction R04109. No gene is listed for this step.
2) (S)-4-Amino-5-oxopentanoate => 5-Aminolevulinate. Reaction R02272 (I203_100349), as in step 3 of module M00121.
3) 5-Aminolevulinate => Porphobilinogen. Reaction R00036 (I203_103974), as in step 2 of module M00868.
4) Porphobilinogen => Hydroxymethylbilane. Reaction R00084 (I203_106590), as in step 3 of module M00868.
5) Hydroxymethylbilane => Uroporphyrinogen III. Reaction R03165 (I203_105771), as in step 4 of module M00868.
6) Uroporphyrinogen III => Precorrin 2. 2 S-Adenosyl-L-methionine + Uroporphyrinogen III <=> 2 S-Adenosyl-L-homocysteine + Precorrin 2 (R03194, EC 2.1.1.107). Catalysed by uroporphyrin-III C-methyltransferase: I203_102646 (30163442).
7) Precorrin 2 => Sirohydrochlorin. Precorrin 2 + NAD+ <=> Sirohydrochlorin + NADH + H+ (R03947, EC 1.3.1.76). Catalysed by precorrin-2 dehydrogenase / sirohydrochlorin ferrochelatase: I203_100091 (30167760).
8) Sirohydrochlorin => Siroheme. Siroheme + 2 H+ <=> Fe2+ + Sirohydrochlorin (R02864, EC 4.99.1.4). Catalysed by precorrin-2 dehydrogenase / sirohydrochlorin ferrochelatase: I203_100091.

[Heme biosynthesis, bacteria, glutamyl-tRNA => coproporphyrin III => heme (module M00926, partly present)]
1) L-Glutamyl-tRNA(Glu) => (S)-4-Amino-5-oxopentanoate. Reaction R04109. No gene is listed for this step.
2) (S)-4-Amino-5-oxopentanoate => 5-Aminolevulinate. Reaction R02272 (I203_100349), as in step 3 of module M00121.
3) 5-Aminolevulinate => Porphobilinogen. Reaction R00036 (I203_103974), as in step 2 of module M00868.
4) Porphobilinogen => Hydroxymethylbilane. Reaction R00084 (I203_106590), as in step 3 of module M00868.
5) Hydroxymethylbilane => Uroporphyrinogen III. Reaction R03165 (I203_105771), as in step 4 of module M00868.
6) Uroporphyrinogen III => Coproporphyrinogen III. Reaction R03197 (I203_107866), as in step 5 of module M00868.
7) Coproporphyrinogen III => Coproporphyrin III. Coproporphyrinogen III + 3 Oxygen <=> Coproporphyrin III + 3 Hydrogen peroxide (R04178, EC 1.3.3.15). Catalysed by protoporphyrinogen/coproporphyrinogen III oxidase: I203_103141.
8) Coproporphyrin III => Fe-coproporphyrin III. Fe-coproporphyrin III + 2 H+ <=> Coproporphyrin III + Fe2+ (R11329, EC 4.99.1.9). Catalysed by protoporphyrin/coproporphyrin ferrochelatase: I203_100167.
9) Fe-coproporphyrin III => Heme. Reaction R11522. No gene is listed for this step.

[Further reactions]
* Uroporphyrinogen I => Coproporphyrinogen I. Uroporphyrinogen I <=> Coproporphyrinogen I + 4 CO2 (R04972, EC 4.1.1.37). Catalysed by uroporphyrinogen decarboxylase: I203_107866.
* Fe2+ => Fe3+. Oxygen + 4 Fe2+ + 4 H+ <=> 4 Fe3+ + 2 H2O (R00078, EC 1.16.3.1). Catalysed by frataxin: I203_102578 (30163376).
* Bilirubin beta-diglucuronide => D-Urobilinogen. Bilirubin beta-diglucuronide + 2 H2O + 3 Reduced acceptor <=> D-Urobilinogen + 2 D-Glucuronate + 3 Acceptor (R04979, EC 3.2.1.31). Catalysed by beta-glucuronidase: I203_101813 (30167193).
* Heme => Cytochrome c. Cytochrome c <=> Apocytochrome c + Heme (R02480, EC 4.4.1.17). Catalysed by cytochrome c heme-lyase: I203_104375 (30160491), I203_100060 (30167790).
* Heme O => Heme A. Heme O + H2O + 2 Acceptor <=> Heme A + 2 Reduced acceptor (R07412, EC 1.17.99.9). Catalysed by heme a synthase: I203_100300 (30165640).
* Heme => Biliverdin + Fe2+. Heme + 6 Reduced ferredoxin + 3 Oxygen + 6 H+ <=> Biliverdin + Fe2+ + CO + 6 Oxidized ferredoxin + 3 H2O (R11579, EC 1.14.15.20). Catalysed by heme oxygenase (biliverdin-producing, ferredoxin): I203_100184 (30167904).

[Modules complete in this genome]
* Heme biosynthesis, animals and fungi, glycine => heme (M00868)
